Acetyl-CoA biosynthesis in Lampropedia cohaerens

Class: Metabolic intermediate biosynthesis. Proteins placed by automatic annotation (unreviewed entries).

Sub-pathway: acetyl-CoA from acetate
Step 1 of 2: acetate kinase (EC 2.7.2.1). Genes: ackA (AAV94_05910, A0A0U1Q0V3)
  acetate + ATP = acetyl phosphate + ADP [RHEA:11352]
